# Protein biosynthesis > translation initiation > Pre-Initiation Complex (PIC) module > eIF3 mRNA-to-PIC binding complex > component eIF3h

Organism: Eragrostis curvula
Source: MapMan bin assignment (PLAZA 5.0)

Genes assigned to this bin (1):
- EJB05_37296

Identifier: 17.4.1.3.8
Parent bin: Protein biosynthesis > translation initiation > Pre-Initiation Complex (PIC) module > eIF3 mRNA-to-PIC binding complex
